A KEGG organism pathway
Organism: Meleagris gallopavo (turkey) (Eukaryotes > Animals > Birds > Galliformes)
Genes are placed on KEGG's reference pathway by orthology. The organism may not use every step.

Reaction sequence 1
1. D-Glucose 1-phosphate => UDP-glucose. UTP + D-Glucose 1-phosphate <=> Diphosphate + UDP-glucose (R00289, EC 2.7.7.9). Catalysed by UTP--glucose-1-phosphate uridylyltransferase: UGP2 (100539801).
2. UDP-glucose => UDP-glucuronate. UDP-glucose + H2O + 2 NAD+ <=> UDP-glucuronate + 2 NADH + 2 H+ (R00286, EC 1.1.1.22). Catalysed by UDPglucose 6-dehydrogenase: UGDH (100549207).
3. UDP-glucuronate <=> beta-D-Glucuronoside. UDP-glucuronate + ROH <=> UDP + beta-D-Glucuronoside (R01383, EC 2.4.1.17). Catalysed by glucuronosyltransferase: 100547576, 100547885, 100549312, 104915473, 116217592, LOC146543942 (146543942), LOC146543943 (146543943).
4. beta-D-Glucuronoside => D-Glucuronate. H2O + beta-D-Glucuronoside <=> D-Glucuronate + Alcohol (R01478, EC 3.2.1.31). Catalysed by beta-glucuronidase: GUSB (100550359); klotho: KL (100545823).
5. D-Glucuronate <=> L-Gulonate. L-Gulonate + NADP+ <=> D-Glucuronate + NADPH + H+ (R01481, EC 1.1.1.2). Catalysed by alcohol dehydrogenase (NADP+): AKR1A1 (100547531).
6. L-Gulonate <=> L-Gulono-1,4-lactone. L-Gulono-1,4-lactone + H2O <=> L-Gulonate (R02933, EC 3.1.1.17). Catalysed by gluconolactonase: LOC100549042 (100549042), RGN (100549196).
7. L-Gulono-1,4-lactone => Ascorbate. L-Gulono-1,4-lactone + Oxygen <=> L-xylo-Hexulonolactone + Hydrogen peroxide (R03184, EC 1.1.3.8). Catalysed by L-gulonolactone oxidase: 100548691. Then: Ascorbate <=> L-xylo-Hexulonolactone (R00647). Non-enzymatic. Alternatively: L-Gulono-1,4-lactone + Oxygen <=> Ascorbate + Hydrogen peroxide (R10053, EC 1.1.3.8). Catalysed by L-gulonolactone oxidase: 100548691.

Further reactions
* myo-Inositol => D-Glucuronate. myo-Inositol + Oxygen <=> D-Glucuronate + H2O (R01184, EC 1.13.99.1). Catalysed by inositol oxygenase: MIOX (100542820).
* UDP-glucuronate => D-Glucuronate. UDP-glucuronate + H2O <=> UDP + D-Glucuronate (R08615, EC 2.4.1.17). Catalysed by glucuronosyltransferase: 100547576, 100547885, 100549312, 104915473, 116217592, LOC146543942, LOC146543943.
* D-Glucuronolactone <=> D-Glucarate. D-Glucuronolactone + NAD+ + 2 H2O <=> D-Glucarate + NADH + H+ (R02957, EC 1.2.1.3). Catalysed by aldehyde dehydrogenase (NAD+): ALDH3A2 (100547956), ALDH2 (100548356); aldehyde dehydrogenase family 9 member A1: ALDH9A1 (100546048); aldehyde dehydrogenase family 7 member A1: ALDH7A1 (104915364).
* 2,5-Dioxopentanoate <=> 2-Oxoglutarate. 2,5-Dioxopentanoate + NADP+ + H2O <=> 2-Oxoglutarate + NADPH + H+ (R00264, EC 1.2.1.3). Catalysed by aldehyde dehydrogenase (NAD+): ALDH3A2, ALDH2.

Compounds on the reference map, across all species
Pyruvate; 2-Oxoglutarate; UDP-glucose; Ascorbate; GDP-mannose; myo-Inositol; UDP-glucuronate; D-Glucuronate; D-Xylulose 5-phosphate; L-Arabinose; D-Galacturonate; 2,5-Dioxopentanoate; L-Arabinonate; 3-Dehydro-L-gulonate; 5-Dehydro-4-deoxy-D-glucarate; 2-Dehydro-3-deoxy-L-arabinonate; L-Gulonate; D-Glucarate; D-Galactarate; L-Gulono-1,4-lactone; Monodehydroascorbate; L-Ribulose 5-phosphate; L-Arabinono-1,4-lactone; L-Galactono-1,4-lactone; 2-Hydroxy-3-oxopropanoate; Threonate; L-Galactose; GDP-L-galactose; D-Glucuronolactone; 3-Dehydro-L-threonate; L-xylo-Hexulonolactone; L-Xylulose 5-phosphate; 2-Dehydro-3-deoxy-D-glucarate; (4R,5S)-4,5,6-Trihydroxy-2,3-dioxohexanoate; D-Glucuronate 1-phosphate; L-Xylonate; L-Lyxonate; Dehydroascorbate; 3-Dehydro-L-gulonate 6-phosphate; L-Gulose; L-Gulose 1-phosphate; GDP-L-gulose; beta-L-Galactose 1-phosphate; L-Galactonate; L-Ascorbate 6-phosphate; D-Galactaro-1,5-lactone; D-Galactaro-1,4-lactone

Name of this pathway: Ascorbate and aldarate metabolism - Meleagris gallopavo (turkey)
KEGG pathway mgp00053
Class: Metabolism > Carbohydrate metabolism

Modules complete in this genome
* Ascorbate biosynthesis, animals, glucose-1P => ascorbate (M00129)
